Organism: Selaginella moellendorffii
Source: MapMan bin assignment (PLAZA 5.0)

Genes assigned to this bin (7):
SMO145G0216, SMO331G0038, SMO347G0289, SMO347G0510, SMO358G0751, SMO364G0145, SMO367G0747

MapMan bin: Protein homeostasis > protein quality control > Hsp60 chaperone system > chaperone (Hsp60)
Identifier: 19.1.7.1
Parent bin: Protein homeostasis > protein quality control > Hsp60 chaperone system
